30190.t000356 targets
Ricinus communis, PlantRegMap

Method: promoter motif matches that lie in conserved elements or pass the FunTFBS conservation filter

Targets with a functional binding site (FunTFBS) (4):
27524.t000015, 29848.t000178, 29851.t000002, 30174.t000329

Targets with a motif in a conserved element (48):
27496.t000004, 27506.t000001, 28455.t000008, 28470.t000010, 28962.t000009, 29491.t000004, 29615.t000010, 29629.t000080, 29629.t000082, 29685.t000010, 29686.t000007, 29736.t000022, 29736.t000110, 29822.t000064, 29825.t000011, 29835.t000006, 29836.t000035, 29848.t000142, 29848.t000143, 29880.t000007, 29908.t000004, 29908.t000046, 29908.t000055, 29912.t000117, 29933.t000005,
29948.t000024, 29983.t000161, 29994.t000018, 29994.t000019, 30029.t000001, 30073.t000097, 30076.t000206, 30128.t000370, 30138.t000161, 30146.t000145, 30147.t000323, 30147.t000359, 30154.t000033, 30170.t000482, 30174.t000118, 30174.t000219, 30174.t000326, 30174.t000327, 30174.t000392, 30174.t000528, 30190.t000120, 30190.t000130, 30190.t000526
